Organism: Zea mays
Source: MapMan bin assignment (MapMan store resource 537)

Genes assigned to this bin (7):
- LOC100192994 (B3 domain-containing protein)
- LOC100216848 (uncharacterized LOC100216848)
- LOC100284698 (uncharacterized LOC100284698)
- LOC100273110 (Putative B3 domain-containing protein)
- LOC100273773 (B3 domain-containing protein)
- LOC100193780 (B3 domain-containing protein)
- LOC103640421 (B3 domain-containing protein Os03g0184500)

MapMan bin: RNA biosynthesis > transcriptional regulation > B3  transcription factor superfamily > transcription factor (REM)
Identifier: 15.5.5.2
Parent bin: RNA biosynthesis > transcriptional regulation > B3  transcription factor superfamily
